Phenylalanine, tyrosine and tryptophan biosynthesis in Aliivibrio sp.
Subsystem of Aliivibrio_sp__A26_bc70__testmultiplegenomes_RAST_fbamodel_SEED_model (TheMEMOLab/SalmonMicrobialGenomeAtlas_SMGA), a genome-scale metabolic model of Aliivibrio sp.. It holds 20 reactions and 18 genes.
The model file names no subsystems; reactions are grouped by the subsystem or pathway that their identifiers have in BiGG, VMH, KEGG or MetaCyc, so a group may be only a fragment of its pathway.

reaction | equation | compartment | EC | gene rule | PMID
ATP:shikimate 3-phosphotransferase | ATP + Shikimate → ADP + H+ + 3-phosphoshikimate | cytosol_0 | 2.7.1.71 | Aliivibrio_sp._A26_bc70__testmultiplegenomes.RAST.CDS.397 | -
Phosphoenolpyruvate 3 phosphoshikimate 5 O 1 carboxyvinyl transferase | Phosphoenolpyruvate + 3-phosphoshikimate ⇌ Phosphate + 5-O--1-Carboxyvinyl-3-phosphoshikimate | cytosol_0 | 2.5.1.19 | Aliivibrio_sp._A26_bc70__testmultiplegenomes.RAST.CDS.2326 or Aliivibrio_sp._A26_bc70__testmultiplegenomes.RAST.CDS.934 | -
5 O 1 Carboxyvinyl 3 phosphoshikimate phosphate lyase chorismate forming | 5-O--1-Carboxyvinyl-3-phosphoshikimate → Phosphate + Chorismate | cytosol_0 | 4.2.3.5 | Aliivibrio_sp._A26_bc70__testmultiplegenomes.RAST.CDS.889 | -
Chorismate pyruvate-lyase (amino-accepting) | L-Glutamine + Chorismate → Pyruvate + L-Glutamate + H+ + Anthranilate | cytosol_0 | 4.1.3.27 | Aliivibrio_sp._A26_bc70__testmultiplegenomes.RAST.CDS.1817 and Aliivibrio_sp._A26_bc70__testmultiplegenomes.RAST.CDS.1818 | -
N 5 Phospho D ribosylanthranilate pyrophosphate phosphoribosyl transferase | Anthranilate + PRPP → PPi + H+ + N-5-phosphoribosyl-anthranilate | cytosol_0 | 2.4.2.18 | Aliivibrio_sp._A26_bc70__testmultiplegenomes.RAST.CDS.1819 | -
N-(5-Phospho-beta-D-ribosyl)anthranilate ketol-isomerase | N-5-phosphoribosyl-anthranilate ⇌ 1-(2-carboxyphenylamino)-1-deoxyribulose 5-phosphate | cytosol_0 | 5.3.1.24 | Aliivibrio_sp._A26_bc70__testmultiplegenomes.RAST.CDS.1820 | -
1 2 Carboxyphenylamino 1 deoxy D ribulose 5 phosphate carboxy lyasecyclizing | H+ + 1-(2-carboxyphenylamino)-1-deoxyribulose 5-phosphate → H2O + CO2 + Indoleglycerol phosphate | cytosol_0 | 4.1.1.48 | Aliivibrio_sp._A26_bc70__testmultiplegenomes.RAST.CDS.1820 | -
1S 2R 1 C indol 3 ylglycerol 3 phosphate D glyceraldehyde 3 phosphate lyase | Indoleglycerol phosphate ⇌ Glyceraldehyde3-phosphate + indol | cytosol_0 | 4.1.2.8, 4.2.1.20 | Aliivibrio_sp._A26_bc70__testmultiplegenomes.RAST.CDS.1822 and Aliivibrio_sp._A26_bc70__testmultiplegenomes.RAST.CDS.1821 | -
L serine hydro lyase adding indole L tryptophan forming | L-Serine + indol → H2O + L-Tryptophan | cytosol_0 | 4.2.1.122, 4.2.1.20 | Aliivibrio_sp._A26_bc70__testmultiplegenomes.RAST.CDS.1821 and Aliivibrio_sp._A26_bc70__testmultiplegenomes.RAST.CDS.1822 | -
Chorismate pyruvatemutase | Chorismate → Prephenate | cytosol_0 | 5.4.99.5 | (Aliivibrio_sp._A26_bc70__testmultiplegenomes.RAST.CDS.2318 or Aliivibrio_sp._A26_bc70__testmultiplegenomes.RAST.CDS.2326) or (Aliivibrio_sp._A26_bc70__testmultiplegenomes.RAST.CDS.2318 or Aliivibrio_sp._A26_bc70__testmultiplegenomes.RAST.CDS.1536) | -
Prephenate:NAD+ oxidoreductase(decarboxylating) | NAD + Prephenate → NADH + CO2 + p-hydroxyphenylpyruvate | cytosol_0 | 1.3.1.12 | Aliivibrio_sp._A26_bc70__testmultiplegenomes.RAST.CDS.2326 or Aliivibrio_sp._A26_bc70__testmultiplegenomes.RAST.CDS.934 | -
Prephenate:NADP+ oxidoreductase(decarboxylating) | NADP + Prephenate → NADPH + CO2 + p-hydroxyphenylpyruvate | cytosol_0 | 1.3.1.13 | Aliivibrio_sp._A26_bc70__testmultiplegenomes.RAST.CDS.2326 | -
prephenate hydro lyase decarboxylating phenylpyruvate forming | H+ + Prephenate → H2O + CO2 + Phenylpyruvate | cytosol_0 | 4.2.1.51, 4.2.1.91 | (Aliivibrio_sp._A26_bc70__testmultiplegenomes.RAST.CDS.2318 or Aliivibrio_sp._A26_bc70__testmultiplegenomes.RAST.CDS.2326) or (Aliivibrio_sp._A26_bc70__testmultiplegenomes.RAST.CDS.1536 or Aliivibrio_sp._A26_bc70__testmultiplegenomes.RAST.CDS.2318) | -
chorismate pyruvate lyase amino accepting anthranilate forming | NH3 + Chorismate → H2O + Pyruvate + H+ + Anthranilate | cytosol_0 | 4.1.3.27 | Aliivibrio_sp._A26_bc70__testmultiplegenomes.RAST.CDS.1818 and Aliivibrio_sp._A26_bc70__testmultiplegenomes.RAST.CDS.1817 | -
Shikimate NADP plus 3 oxidoreductase | NADP + Shikimate ⇌ NADPH + H+ + 3-Dehydroshikimate | cytosol_0 | 1.1.1.25, 1.1.1.282 | Aliivibrio_sp._A26_bc70__testmultiplegenomes.RAST.CDS.151 | -
L arogenate hydro lyase decarboxylating L phenylalanine forming | H+ + Pretyrosine → H2O + CO2 + L-Phenylalanine | cytosol_0 | 4.2.1.51, 4.2.1.91 | Aliivibrio_sp._A26_bc70__testmultiplegenomes.RAST.CDS.1536 | -
Phosphoenolpyruvate D erythrose 4 phosphate C 1 carboxyvinyltransferase phosphate hydrolysing 2 carboxy 2 oxoethyl forming | H2O + Phosphoenolpyruvate + D-Erythrose4-phosphate → Phosphate + DAHP | cytosol_0 | 2.5.1.54, 4.1.2.15 | Aliivibrio_sp._A26_bc70__testmultiplegenomes.RAST.CDS.1610 or Aliivibrio_sp._A26_bc70__testmultiplegenomes.RAST.CDS.3752 or Aliivibrio_sp._A26_bc70__testmultiplegenomes.RAST.CDS.2327 | -
2 Dehydro 3 deoxy D arabino heptonate 7 phosphate phosphate lyase cyclyzing | DAHP → Phosphate + 5-Dehydroquinate | cytosol_0 | 4.2.3.4 | Aliivibrio_sp._A26_bc70__testmultiplegenomes.RAST.CDS.398 | -
3-Dehydroquinate hydro-lyase | 5-Dehydroquinate → H2O + 3-Dehydroshikimate | cytosol_0 | 4.2.1.10 | Aliivibrio_sp._A26_bc70__testmultiplegenomes.RAST.CDS.307 | -
L-arogenate:NAD+ oxidoreductase | NAD + Pretyrosine → NADH + CO2 + L-Tyrosine | cytosol_0 | 1.3.1.43, 1.3.1.79 | Aliivibrio_sp._A26_bc70__testmultiplegenomes.RAST.CDS.2326 | -